Organism: Paracandidimonas soli. Proteins placed by automatic annotation (unreviewed entries).

Sub-pathway: D-glyceraldehyde 3-phosphate and glycerone phosphate from D-glucose
Step 2 of 4: glucose-6-phosphate isomerase (EC 5.3.1.9). Genes: pgi (EV686_10757, A0A4V2VQU8)
  alpha-D-glucose 6-phosphate = beta-D-fructose 6-phosphate [RHEA:11816]
Step 4 of 4: fructose-bisphosphate aldolase (EC 4.1.2.13). Genes: EV686_101644 (A0A4R3VG07)
  beta-D-fructose 1,6-bisphosphate = D-glyceraldehyde 3-phosphate + dihydroxyacetone phosphate [RHEA:14729]

Sub-pathway: D-glyceraldehyde 3-phosphate from glycerone phosphate
Step 1 of 1: triose-phosphate isomerase (EC 5.3.1.1). Genes: tpiA (EV686_10425, A0A4V2VRK8)
  D-glyceraldehyde 3-phosphate = dihydroxyacetone phosphate [RHEA:18585]

Sub-pathway: pyruvate from D-glyceraldehyde 3-phosphate
Step 2 of 5: phosphoglycerate kinase (EC 2.7.2.3). Genes: pgk (EV686_101712, A0A4R3VHK9)
  (2R)-3-phosphoglycerate + ATP = (2R)-3-phospho-glyceroyl phosphate + ADP [RHEA:14801]
Step 3 of 5: phosphoglycerate mutase (2,3-diphosphoglycerate-dependent) (EC 5.4.2.11); phosphoglycerate mutase (2,3-diphosphoglycerate-independent) (EC 5.4.2.12). Genes: gpmA (EV686_101281, A0A4R3VGE8)
  (2R)-2-phosphoglycerate = (2R)-3-phosphoglycerate [RHEA:15901]
Step 4 of 5: phosphopyruvate hydratase (EC 4.2.1.11). Genes: eno (EV686_1155, A0A4R3UKP2)
  (2R)-2-phosphoglycerate = phosphoenolpyruvate + H2O [RHEA:10164]
Step 5 of 5: pyruvate kinase (EC 2.7.1.40). Genes: EV686_101701 (A0A4R3VD40)
  pyruvate + ATP = phosphoenolpyruvate + ADP + H(+) [RHEA:18157]

Pathway: glycolysis (carbohydrate degradation) in Paracandidimonas soli.
